(3E)-4,8-dimethylnona-1,3,7-triene biosynthesis I

Organism: Amaranthus hypochondriacus
Source: AhypochondriacusCyc enzyme list, placed on PMN pathways by enzyme name (computationally predicted pathway/genome database)

Reaction steps:
1. (2E,6E)-farnesyl diphosphate + H2O => (3S,6E)-nerolidol + diphosphate (EC 4.2.3.48; RXN-8616)
   enzyme: (3S)-nerolidol synthase, encoded by AH015189, AH015190
2. H+ + (3S,6E)-nerolidol + NADPH + dioxygen => (3E)-4,8-dimethylnona-1,3,7-triene + but-1-en-3-one + NADP+ + 2 H2O (EC 1.14.13; RXN-11911)
   enzyme: DMNT synthase, encoded by AH022157
3. (2E,6E)-farnesyl diphosphate + H2O => (3R,6E)-nerolidol + diphosphate (EC 4.2.3.49; RXN-11575)
   no enzyme is linked to this step in the database
4. H+ + (3R,6E)-nerolidol + NADPH + dioxygen => (3E)-4,8-dimethylnona-1,3,7-triene + but-1-en-3-one + NADP+ + 2 H2O (EC 1.14.13; RXN-8619)
   no enzyme is linked to this step in the database

Genes (3): AH015189, AH015190, AH022157

Identifier: PWY-5434
Synonyms: nerolidol biosynthesis; 4,8-dimethyl-1,3(E),7-nonatriene biosynthesis; DMNT biosynthesis
Pathway class: (3E)-4,8-dimethylnona-1,3,7-triene biosynthesis
Linked pathways: (2E,6E)-farnesyl diphosphate -> trans, trans-farnesyl diphosphate biosynthesis
Evidence in the reference record: experimental
References: PMID 12481088, 10805454, 16580034, 10482672, 11607499, 15796607

Summary (from the reference record of this pathway):
General Background The two acyclic homoterpenes (3E)-4,8-dimethylnona-1,3,7-triene (DMNT) and 4,8,12-trimethyl-1,3,7,11-tridecatetraene (TMTT) are widespread constituents of flower fragrances. These homoterpenes are released from the foliage of many plant species following herbivore damage. These compounds are part of the arsenal used in plant tritrophic 'indirect defense', which uses the volatile compounds to attract predators of the herbivores and help them locate their prey so that they do less damage to the host plants [PMID 10517823, 16723271]. It has been suggested that DMNT might be stored as a β-glucoside of its sesquiterpenoid precursor (3S,6E)-nerolidol and is cleaved by a β-glucosidase contained in the regurgitant of the feeding insect. DMNT would then be generated by an oxidative degradation as exemplified in this pathway. Synthesis of sesquiterpenes occurs in the cytosol, however, several studies have shown that the isoprene units of DMNT originate both from the cytosolic mevalonate pathway I and the plastidic methylerythritol phosphate pathway [PMID 15796607, 16580034]. About This Pathway The FPP isoprenoid precursor to this pathway is first acted on by a terpene synthase to form nerolidol. Two different enantiomers may be formed. Different plant species have been observed to contain one or both of these enantiomers (see refs in ) and plant enzymes that produce both the R-enantiomer [PMID 12481088] and the S-enantiomer [PMID 10805454, 10482672] have been experimentally identified. The next step in the pathway is an oxidative degradation. This was long hypothesized to occur through the activity of a cytochrome p450 monooxygenase, but experimental proof was lacking until an Arabidopsis p450 enzyme, CYP82G1, was discovered that can catalyze the formation of DMNT from (3S,6E)-nerolidol when expressed in yeast [PMID 21088219]. CYP82G1 is unlikely to perform this function in planta because Arabidopsis thaliana col does not appear to have a nerolidol synthase. However, several potential orthologs of this enzyme in DMNT-producing species may be good candidates to test for DMNT synthase activty. For example, poplar produces DMNT [PMID 14756770] and has a member of the CYP82 family of enzymes, CYP82L2 with 53% amino acid identity to CYP82G1[PMID 21088219]. Although CYP82G1 acted on the (3S,6E)-nerolidol and a number of other plant species, such as Phaseolus lunatus (lima bean), exclusively act on the S-enantiomer, a broad survey of plants revealed that there are examples of species where both enantiomers can be used. And a direct test revealed that the R-enantiomer can be taken up and used by maize to produce DMNT [PMID 12481088]. Although there is now firm evidence that a cytochrome p450 enzyme can catalyze the formation of DMNT the exact mechanism of enzyme action is still being investigated. For instance, it is possible that CYP82G1 may promote the direct transformation of (3S,6E)-nerolidol to DMNT with the concomittant release of but-1-en-3-one as depicted in this pathway diagram. However, this reaction is labeled a "hypothetical" because this has not been experimentally verified. Interestingly, the formation of but-1-en-3-one has not been detected in reactions using an analogous compound TMTT when CYP82G1 is expressed in yeast (see TMTT biosynthesis)[PMID 21088219]. The authors state that but-1-en-3-one may not be detected because of its high chemical reactivity. However, it is also possible that a two-step conversion may occur that includes the formation of intermediate C-13 compound (E)-geranylacetone. This compound has been detected to exist in numerous plant species such as apple and Eucalyptus falcata [PMID 20860027, 20658674]. Several researchers have examined this (3S,6E)-nerolidol to DMNT chemical conversion in different plants ( and see refs in [PMID 21088219]), but further work will be required to clarify the exact manner in which the final step of this pathway is executed.
